One subsystem of EMBL GEMs Entomoplasma luminosum ATCC 49195, a genome-scale metabolic model of Entomoplasma luminosum ATCC 49195: 3 reactions and 2 genes.
The model file names no subsystems; reactions are grouped by the subsystem or pathway that their identifiers have in BiGG, VMH, KEGG or MetaCyc, so a group may be only a fragment of its pathway.

- Carbamoyl phosphate + Ornithine <=> L-Citrulline + H+ + Phosphate in the cytosol. Ornithine carbamoyltransferase (EC 2.1.3.3), encoded by WP_025734463.1.
- H2O + NAD+ + Succinic semialdehyde => 2 H+ + NADH + Succinate in the cytosol. Succinate-semialdehyde dehydrogenase (NAD) (EC 1.2.1.24), encoded by WP_025734152.1.
- H2O + NADP+ + Succinic semialdehyde => 2 H+ + NADPH + Succinate in the cytosol. Succinate-semialdehyde dehydrogenase (NADP) (EC 1.2.1.79), encoded by WP_025734152.1.

Subsystem: Arginine and proline metabolism